One subsystem of EMBL GEMs Geodermatophilus pulveris DSM 46839, a genome-scale metabolic model of Geodermatophilus pulveris DSM 46839: 35 reactions and 20 genes.
The model file names no subsystems; reactions are grouped by the subsystem or pathway that their identifiers have in BiGG, VMH, KEGG or MetaCyc, so a group may be only a fragment of its pathway.

reaction | equation | compartment | EC | gene rule | PMID
4 aminobutyrate reversible transport in via proton symport | 4-Aminobutanoate [extracellular space] + H+ [extracellular space] ⇌ 4-Aminobutanoate [cytosol] + H+ [cytosol] | several | - | - | -
Acetaldehyde reversible transport | Acetaldehyde [extracellular space] ⇌ Acetaldehyde [cytosol] | several | - | none (spontaneous) | -
2 oxoglutarate reversible transport via symport | 2-Oxoglutarate [extracellular space] + H+ [extracellular space] ⇌ 2-Oxoglutarate [cytosol] + H+ [cytosol] | several | - | WP_089306473.1 | -
D arabinose reversible transport | D Arabinose [extracellular space] ⇌ D Arabinose [cytosol] | several | - | - | -
L arganine reversible transport via proton symport | L-Arginine [extracellular space] + H+ [extracellular space] → L-Arginine [cytosol] + H+ [cytosol] | several | - | WP_089306379.1 | -
ARGtiDF | L-Arginine [extracellular space] ⇌ L-Arginine [cytosol] | several | - | WP_089306379.1 | -
Benzoate transport (diffusion) | Benzoate [extracellular space] ⇌ Benzoate [cytosol] | several | - | none (spontaneous) | -
CAATPS | ATP [cytosol] + 2 Calcium [cytosol] + H2O [cytosol] → ADP [cytosol] + Phosphate [cytosol] + 2 Calcium [extracellular space] + H+ [extracellular space] | several | - | WP_089304530.1 | -
Choline transport via proton symport | Choline [extracellular space] + H+ [extracellular space] ⇌ Choline [cytosol] + H+ [cytosol] | several | - | WP_089304508.1 | -
CO2 transporter via diffusion | CO2 [extracellular space] ⇌ CO2 [cytosol] | several | - | none (spontaneous) | -
Cytidine transport in via sodium symport | Cytidine [extracellular space] + Sodium [extracellular space] → Cytidine [cytosol] + Sodium [cytosol] | several | - | - | -
D lactate transport via proton symport | H+ [extracellular space] + D-Lactate [extracellular space] ⇌ H+ [cytosol] + D-Lactate [cytosol] | several | - | WP_089306849.1 | -
Glyceraldehyde facilitated diffusion | D-Glyceraldehyde [extracellular space] ⇌ D-Glyceraldehyde [cytosol] | several | - | WP_089306025.1 | -
Glycolate transport via proton symport, reversible | Glycolate [extracellular space] + H+ [extracellular space] ⇌ Glycolate [cytosol] + H+ [cytosol] | several | - | WP_089306849.1 | -
Glycerol transport via channel | Glycerol [cytosol] ⇌ Glycerol [extracellular space] | several | - | WP_089306025.1 | -
Guanine reversible transport via proton symport | Guanine [extracellular space] + H+ [extracellular space] → Guanine [cytosol] + H+ [cytosol] | several | - | WP_089306452.1 | -
H2O transport via diffusion | H2O [extracellular space] ⇌ H2O [cytosol] | several | - | none (spontaneous) | -
H2St | Hydrogen sulfide [extracellular space] ⇌ Hydrogen sulfide [cytosol] | several | - | none (spontaneous) | -
Hypoxanthine reversible transport via proton symport | H+ [extracellular space] + Hypoxanthine [extracellular space] → H+ [cytosol] + Hypoxanthine [cytosol] | several | - | WP_089306452.1 | -
Potassium reversible transport  via proton symport | H+ [extracellular space] + Potassium [extracellular space] → H+ [cytosol] + Potassium [cytosol] | several | - | WP_089304054.1 or WP_089306766.1 | -
L lactate reversible transport via proton symport | H+ [extracellular space] + L-Lactate [extracellular space] ⇌ H+ [cytosol] + L-Lactate [cytosol] | several | - | WP_089306849.1 | -
LYStiDF | L-Lysine [extracellular space] ⇌ L-Lysine [cytosol] | several | - | WP_089306379.1 | -
Melibiose transport in via symport | H+ [extracellular space] + Melibiose [extracellular space] → H+ [cytosol] + Melibiose [cytosol] | several | - | - | -
Sodium proton antiporter  HNA is 11 | Sodium [cytosol] + H+ [extracellular space] → H+ [cytosol] + Sodium [extracellular space] | several | - | WP_089304603.1 or WP_089306080.1 or WP_089306081.1 or WP_089306084.1 or WP_089306267.1 | -
Ammonia reversible transport | Ammonium [extracellular space] ⇌ Ammonium [cytosol] | several | - | WP_089304114.1 (can also be spontaneous) | -
NO transport (diffusion) | Nitric oxide [extracellular space] ⇌ Nitric oxide [cytosol] | several | - | - | -
O2 transport  diffusion | O2 [extracellular space] ⇌ O2 [cytosol] | several | - | none (spontaneous) | -
Ornithine transport via diffusion | Ornithine [extracellular space] ⇌ Ornithine [cytosol] | several | - | WP_089306379.1 | -
Pantothenate reversible transport via proton symport | H+ [extracellular space] + (R)-Pantothenate [extracellular space] ⇌ H+ [cytosol] + (R)-Pantothenate [cytosol] | several | - | WP_089307288.1 | -
L proline reversible transport via proton symport | H+ [extracellular space] + L-Proline [extracellular space] ⇌ H+ [cytosol] + L-Proline [cytosol] | several | - | WP_089304930.1 | -
Pyridoxine transport via diffusion | Pyridoxine [extracellular space] ⇌ Pyridoxine [cytosol] | several | - | - | -
Spermidine transport out via proton antiport | Spermidine [cytosol] + H+ [extracellular space] → H+ [cytosol] + Spermidine [extracellular space] | several | - | WP_089306991.1 | -
Succinate transport via proton symport | H+ [extracellular space] + Succinate [extracellular space] ⇌ H+ [cytosol] + Succinate [cytosol] | several | - | WP_089304552.1 | -
Thiamine transport in via proton symport | H+ [extracellular space] + Thiamin [extracellular space] → H+ [cytosol] + Thiamin [cytosol] | several | - | - | -
Urea transport via facilitate diffusion | Urea [extracellular space] ⇌ Urea [cytosol] | several | - | WP_089306025.1 or WP_089307198.1 | -

Genes: WP_089306473.1, WP_089306379.1, WP_089304530.1, WP_089304508.1, WP_089306849.1, WP_089306025.1, WP_089306452.1, WP_089304054.1, WP_089306766.1, WP_089304603.1, WP_089306080.1, WP_089306081.1, WP_089306084.1, WP_089306267.1, WP_089304114.1, WP_089307288.1, WP_089304930.1, WP_089306991.1, WP_089304552.1, WP_089307198.1

Subsystem: Transport, extracellular